AGORA2 Flavobacterium cucumis DSM 18830: Sulfur metabolism
Organism: Flavobacterium cucumis DSM 18830
4 reactions and 8 genes.

1. Sulfate adenyltransferase (SADT2), EC 2.7.7.4
   ATP + GTP + H2O + sulfate → 5-adenylyl sulfate(2-) + GDP + phosphate + Diphosphate  (cytosol)
   Genes: BUE95_RS05640 and BUE95_RS05635

2. sulfite reductase (NADPH2) (SULR), EC 1.8.2.2
   3 H2O + Hydrogen sulfide + 3 NADP+ ⇌ 5 H+ + 3 NADPH + Sulfite  (cytosol)
   Genes: BUE95_RS05660 and BUE95_RS05665

3. AMP,sulfite:thioredoxin-disulfide oxidoreductase(adenosine-5-phosphosulfate-forming) (PAAMOR), EC 1.8.4.10
   H2O + Phosphoadenosine phosphosulfate + Reduced thioredoxin → AMP + 2 H+ + phosphate + Sulfite + Oxidized thioredoxin  (cytosol)
   Genes: BUE95_RS05630 and BUE95_RS05630

4. Thioredoxin reductase (EC 1.8.1.9) (TRDRr)
   H+ + NADPH + Oxidized thioredoxin ⇌ NADP+ + Reduced thioredoxin  (cytosol)
   Genes: BUE95_RS02465 or BUE95_RS10995 or BUE95_RS00620

Genes: BUE95_RS05630, BUE95_RS05640, BUE95_RS05635, BUE95_RS05660, BUE95_RS05665, BUE95_RS02465, BUE95_RS10995, BUE95_RS00620